N(7)-methylguanine-tRNA biosynthesis in Mycoplasmopsis meleagridis ATCC 25294

Class: tRNA modification. Proteins placed by automatic annotation (unreviewed entries).

Member: tRNA (guanine(46)-N(7))-methyltransferase (EC 2.1.1.33). Genes: trmB (MMELEA_00450, A0A0F5H0D5)
  guanosine(46) in tRNA + S-adenosyl-L-methionine = N(7)-methylguanosine(46) in tRNA + S-adenosyl-L-homocysteine [RHEA:42708]
